Sulfur relay system - Candidatus Methanosuratincola verstraetei
KEGG pathway mvj04122
Organism: Candidatus Methanosuratincola verstraetei (Prokaryotes > Archaea > Thermoproteota > Methanosuratincola)
The steps and any description are KEGG's general ones. This genome's genes are matched to them by orthology.
Only part of this genome's gene assignments is listed here.
Class: Genetic Information Processing > Folding, sorting and degradation

[Genes]
moaC (ACO0C9_05995): cyclic pyranopterin monophosphate synthase [K03637; EC 4.6.1.17]
ACO0C9_06000: MogA/MoaB family molybdenum cofactor biosynthesis protein [K03638; EC 2.7.7.75]
moaA (ACO0C9_06005): GTP 3',8-cyclase [K03639; EC 4.1.99.22]
